MapMan bin: External stimuli response > salinity > gibberellin-abscisic acid signalling pathways crosstalk > ubiquitin protein ligase (XERICO)
Species: Digitaria exilis
Database: MapMan bin assignment (PLAZA 5.0)
Identifier: 26.6.2.2
Parent bin: External stimuli response > salinity > gibberellin-abscisic acid signalling pathways crosstalk

Genes assigned to this bin (2):
- Dexi2A01G0020830
- Dexi6B01G0015650
